A pathway in Rattus norvegicus.

Interactions (the order is not curated; it follows the arrows of the diagram):
1. NO stimulates Gucy1b1 (dashed line)
2. GPCR:Plcz1 complex stimulates RAS
3. GPCR:Plcz1 complex -> Ca²⁺
4. Ca²⁺ stimulates Camk2a
5. Ca²⁺ stimulates Prkca
6. Camk2a stimulates Ttn {P}
7. Prkca stimulates Ttn {P}
8. GTP(4 - ) => 3',5'-cyclic GMP (catalysed by Gucy1b1)
9. GTP(4 - ) => 3',5'-cyclic GMP (catalysed by Gucd1)
10. 3',5'-cyclic GMP stimulates Prkg2
11. Prkg2 stimulates Ttn {P}
12. ATP => 3',5'-cyclic AMP (catalysed by Adenylyl cyclase)
13. 3',5'-cyclic AMP stimulates (Prkar1a, Prkacb, Prkaca, PRKACG)
14. (Prkar1a, Prkacb, Prkaca, PRKACG) stimulates Ttn {P}
15. Mapk1 stimulates Ttn {P}
16. Csrp3 binds Tcap
17. Csrp3 -> [Hypertrophic signaling] (dashed line)
18. Tcap binds Ttn
19. Ttn binds Fhl2
20. Fhl2 -> [Hypertrophic signaling] (dashed line)
21. Mdm2 binds Tcap
22. Mdm2 -> [Protein quality control] (dashed line)
23. Ankrd23:Ankrd1:Mypn:Ankrd2 complex binds Ttn {P}
24. Ankrd23 -> [Hypertrophic signaling] (dashed line)
25. Ankrd2 -> [Hypertrophic signaling] (dashed line)
26. (Fhl4, Fhl2) binds Ttn {P}
27. (Fhl4, Fhl2) -> [Hypertrophic signaling] (dashed line)
28. Capn1 binds Ttn
29. Capn1 -> [Protein quality control] (dashed line)
30. Cryab binds Ttn {P}
31. Cryab -> [Protein quality control] (dashed line)
32. Ankrd1 -> [Hypertrophic signaling] (dashed line)
33. Nbr1 binds Ttn
34. Srf:Trim55:Trim63 complex modifies Ttn
35. Trim63 -> [Protein quality control] (dashed line)
36. Trim63 -> [Hypertrophic signaling] (dashed line)
37. Trim55 -> [Protein quality control] (dashed line)
38. Trim55 -> [Hypertrophic signaling] (dashed line)

Genes and proteins (33): Ttn, Npr1, Prkar1a, Ankrd23, Gucd1, Fhl4, Srf, Ankrd1, Gucy1b1, Tcap, Prkacb, Mapk1, Prkaca, Mypn, Prkca, Csrp3, Camk2a, Ankrd2, Prkg2, Trim55, Nbr1, Capn1, Cryab, Nup62, Trim63, Fhl2, Mdm2, Map2k1, Map2k2, Raf1, Plcz1, Adrb2, Adrb1

Metabolites: Ca²⁺, GTP(4 - ), NO, 3',5'-cyclic GMP, 3',5'-cyclic AMP, ATP

Pathway name: Cardiomyocyte signaling converging on titin
Organism: Rattus norvegicus. WikiPathways WP5344.
This pathway was inferred from Homo sapiens pathway WP5344.gpml (WP5344_r140060) with a 88.0% conversion rate.
Classified as: cardiac muscle cell; signaling pathway; Ras superfamily mediated signaling pathway

Involvement of titin in cardiomyocyte signaling pathways and its effect on protein quality control pathways as well as hypertrophic signaling within a cardiomyocyte.

Linked pathways: Hypertrophic signaling; Protein quality control
Diagram labels: M-band; Titin domains
Literature for components:
- Camk2a: PMID 24625729
- Map2k1: PMID 24625729
References:
- Linke, WA et al. (2011) The giant protein titin: a regulatory node that integrates myocyte signaling pathways. J Biol Chem. PMID 21257761
- Linke WA et al. (2014) Gigantic business: titin properties and function through thick and thin. Circ Res. PMID 24625729